# Nitrogen metabolism - Pseudomonas juntendi
KEGG pathway pju00910
Organism: Pseudomonas juntendi (Prokaryotes > Bacteria > other Gammaproteobacteria > Pseudomonas)
Genes are placed on KEGG's reference pathway by orthology. The organism may not use every step.
Class: Metabolism > Energy metabolism

Reactions
* Nitrite => Ammonia. Ammonia + 3 NAD+ + 2 H2O <=> Nitrite + 3 NADH + 3 H+ (R00787, EC 1.7.1.15). Catalysed by nitrite reductase (NADH) large subunit: nirB (L1P09_05795); nitrite reductase (NADH) small subunit: nirD (L1P09_05800).
* Carbamoyl phosphate => Carbamate. ATP + Carbamate <=> ADP + Carbamoyl phosphate (R01395, EC 2.7.2.2). Catalysed by carbamate kinase: arcC (L1P09_04595).
* Ammonia => L-Glutamine. ATP + L-Glutamate + Ammonia <=> ADP + Orthophosphate + L-Glutamine (R00253, EC 6.3.1.2). Catalysed by glutamine synthetase: L1P09_08085, L1P09_13320, L1P09_17990, glnA (L1P09_23395), L1P09_24100, L1P09_24105, L1P09_24725.
* L-Glutamate <=> Ammonia. L-Glutamate + NAD+ + H2O <=> 2-Oxoglutarate + Ammonia + NADH + H+ (R00243, EC 1.4.1.2). Catalysed by glutamate dehydrogenase: L1P09_07350.
* L-Glutamate <=> Ammonia. L-Glutamate + NADP+ + H2O <=> 2-Oxoglutarate + Ammonia + NADPH + H+ (R00248, EC 1.4.1.13, 1.4.1.4). Catalysed by glutamate dehydrogenase (NADP+): gdhA (L1P09_03245); glutamate synthase (NADPH) large chain: gltB (L1P09_23605); glutamate synthase (NADPH) small chain: L1P09_23600.
* L-Glutamine => L-Glutamate. 2 L-Glutamate + NADP+ <=> L-Glutamine + 2-Oxoglutarate + NADPH + H+ (R00114, EC 1.4.1.13). Catalysed by glutamate synthase (NADPH) large chain: gltB; glutamate synthase (NADPH) small chain: L1P09_23600.
* CO2 => HCO3-. HCO3- + H+ <=> CO2 + H2O (R10092, EC 4.2.1.1). Catalysed by carbonic anhydrase: L1P09_00280.
* 2-Nitropropane => Nitrite. Ethylnitronate + Oxygen + Reduced FMN <=> Acetaldehyde + Nitrite + FMN + H2O (R00025, EC 1.13.12.16). Catalysed by nitronate monooxygenase: L1P09_15155.
* Nitrile => Ammonia. Nitrile + 2 H2O <=> Carboxylate + Ammonia (R00540, EC 3.5.5.1). Catalysed by nitrilase: L1P09_15210.

Other genes on the map
* L1P09_07410: NarK/NasA family nitrate transporter [K02575]
